Target: Eml4
Organism: Rattus norvegicus (translated from human by orthology)
Identifier: A0A0G2K2Z0

Regulation collected from pathway and interaction resources:
- Nek6 (Serine/threonine-protein kinase Nek6) activates (majority of sources) or inhibits Eml4 [HINT, PhosphoSite, REACH, SIGNOR, SPIKE, Sparser; PMID 17353931, 31409757, 17145710]
- Nek7 activates (majority of sources) or inhibits Eml4 [REACH, SIGNOR, Sparser; PMID 31409757]
- A0A0G2JSI8 regulates transcription of Eml4 [HTRIdb; PMID 20610535]
- Foxp3 regulates transcription of Eml4 [HTRIdb; PMID 20554955]
- Binding partners, no direction known: Arih2 [HPRD, SPIKE; PMID 16169070]; Arl4d [HPRD, SPIKE; PMID 16169070]